Molybdopterin biosynthesis in Neurospora tetrasperma FGSC 2508

Class: Cofactor biosynthesis. Proteins placed by automatic annotation (unreviewed entries).

Member: molybdopterin synthase (EC 2.8.1.12). Genes: cnxH (NEUTE1DRAFT_126117, F8N3Z9)
  2 [molybdopterin-synthase sulfur-carrier protein]-C-terminal-Gly-aminoethanethioate + cyclic pyranopterin phosphate + H2O = molybdopterin + 2 [molybdopterin-synthase sulfur-carrier protein]-C-terminal Gly-Gly + 2 H(+) [RHEA:26333]
Member: molybdopterin molybdotransferase (EC 2.10.1.1); molybdopterin adenylyltransferase (EC 2.7.7.75). Genes: NEUTE1DRAFT_78587 (F8MII2), NEUTE1DRAFT_102683 (F8MTA9)
  adenylyl-molybdopterin + molybdate = Mo-molybdopterin + AMP + H(+) [RHEA:35047]
  molybdopterin + ATP + H(+) = adenylyl-molybdopterin + diphosphate [RHEA:31331]
Member: molybdopterin-synthase adenylyltransferase (EC 2.7.7.80); molybdopterin synthase sulfurtransferase (EC 2.8.1.11). Genes: uba4 (NEUTE1DRAFT_149607, F8MYV8)
  [molybdopterin-synthase sulfur-carrier protein]-C-terminal Gly-Gly + ATP + H(+) = [molybdopterin-synthase sulfur-carrier protein]-C-terminal Gly-Gly-AMP + diphosphate [RHEA:43616]
  [molybdopterin-synthase sulfur-carrier protein]-C-terminal Gly-Gly-AMP + S-sulfanyl-L-cysteinyl-[cysteine desulfurase] + AH2 = [molybdopterin-synthase sulfur-carrier protein]-C-terminal-Gly-aminoethanethioate + L-cysteinyl-[cysteine desulfurase] + A + AMP + 2 H(+) [RHEA:48612]
Member: cyclic pyranopterin monophosphate synthase (EC 4.6.1.17); GTP 3',8-cyclase (EC 4.1.99.22). Genes: NEUTE1DRAFT_122486 (F8MKC5)
  (8S)-3',8-cyclo-7,8-dihydroguanosine 5'-triphosphate = cyclic pyranopterin phosphate + diphosphate [RHEA:49580]
  GTP + AH2 + S-adenosyl-L-methionine = (8S)-3',8-cyclo-7,8-dihydroguanosine 5'-triphosphate + 5'-deoxyadenosine + L-methionine + A + H(+) [RHEA:49576]
Other members. Genes: cnxG (NEUTE1DRAFT_90687, F8N252)
